Tryptophan metabolism - Rubrivivax gelatinosus
KEGG pathway rge00380
Organism: Rubrivivax gelatinosus (Prokaryotes > Bacteria > Betaproteobacteria > Rubrivivax)
Projected from a reference pathway through KEGG orthologs, so not all of it need apply to this organism.
Class: Metabolism > Amino acid metabolism

Reactions:
  L-Formylkynurenine => L-Kynurenine. L-Formylkynurenine + H2O <=> Formate + L-Kynurenine (R01959, EC 3.5.1.9). Catalysed by arylformamidase: RGE_13230.
  3-Hydroxy-L-kynurenine => 3-Hydroxyanthranilate. 3-Hydroxy-L-kynurenine + H2O <=> 3-Hydroxyanthranilate + L-Alanine (R02668, EC 3.7.1.3). Catalysed by kynureninase: kynU (RGE_13220).
  3-Hydroxyanthranilate => Cinnavalininate. 2 3-Hydroxyanthranilate + 4 Oxygen <=> Cinnavalininate + 2 Superoxide + 2 Hydrogen peroxide + 2 H+ (R02670, EC 1.11.1.21). Catalysed by catalase-peroxidase: katG (RGE_35290).
  (Indol-3-yl)acetamide => Indole-3-acetate. (Indol-3-yl)acetamide + H2O <=> Indole-3-acetate + Ammonia (R03096, EC 3.5.1.4). Catalysed by amidase: RGE_07010, RGE_46080.
  L-Formylkynurenine => Formylanthranilate. L-Formylkynurenine + H2O <=> Formylanthranilate + L-Alanine (R03936, EC 3.7.1.3). Catalysed by kynureninase: kynU.
  Formylanthranilate => Anthranilate. Formylanthranilate + H2O <=> Formate + Anthranilate (R00988, EC 3.5.1.9). Catalysed by arylformamidase: RGE_13230.
  L-Kynurenine => Anthranilate. L-Kynurenine + H2O <=> Anthranilate + L-Alanine (R00987, EC 3.7.1.3). Catalysed by kynureninase: kynU.
  2-Oxoadipate => Glutaryl-CoA. 2-Oxoadipate + CoA + NAD+ <=> Glutaryl-CoA + CO2 + NADH + H+ (R01933, EC 1.2.1.-). Catalysed by dihydrolipoyl dehydrogenase: lpdA (RGE_23670), odhL (RGE_27720); 2-oxoglutarate dehydrogenase E2 component (dihydrolipoamide succinyltransferase): odhB (RGE_27740).
  Glutaryl-CoA => Crotonoyl-CoA. Glutaryl-CoA + Electron-transferring flavoprotein <=> Crotonoyl-CoA + Reduced electron-transferring flavoprotein + CO2 (R02488, EC 1.3.8.6). Catalysed by glutaryl-CoA dehydrogenase: RGE_23920.
  Crotonoyl-CoA => (S)-3-Hydroxybutanoyl-CoA. (S)-3-Hydroxybutanoyl-CoA <=> Crotonoyl-CoA + H2O (R03026, EC 4.2.1.17). Catalysed by enoyl-CoA hydratase: paaG (RGE_41620).
  Acetoacetyl-CoA => Acetyl-CoA. 2 Acetyl-CoA <=> CoA + Acetoacetyl-CoA (R00238, EC 2.3.1.9). Catalysed by acetyl-CoA C-acetyltransferase: RGE_01440, phbA (RGE_09950), phbA (RGE_23760), RGE_24070, RGE_43520.
  5-Hydroxy-N-formylkynurenine => 5-Hydroxykynurenine. 5-Hydroxy-N-formylkynurenine + H2O <=> 5-Hydroxykynurenine + Formate (R04911, EC 3.5.1.9). Catalysed by arylformamidase: RGE_13230.
